Regulon: Csa07g046270 targets
Species: Camelina sativa
Database: PlantRegMap
Method: promoter motif matches that lie in conserved elements or pass the FunTFBS conservation filter

Targets with a functional binding site (FunTFBS) (55):
Csa01g003350, Csa01g011180, Csa01g020470, Csa02g001940, Csa02g026810, Csa02g028570, Csa03g062630, Csa04g012320, Csa04g014920, Csa04g016950, Csa04g022410, Csa04g053540, Csa04g062420, Csa05g016190, Csa06g006490, Csa06g012530, Csa06g043520, Csa07g054540, Csa08g037290, Csa08g048580, Csa08g053660, Csa08g053670, Csa08g053810, Csa08g053820, Csa09g011320,
Csa10g017810, Csa11g012650, Csa11g015940, Csa11g027680, Csa11g033320, Csa11g033370, Csa11g034920, Csa11g101580, Csa11g101590, Csa12g028060, Csa12g044230, Csa13g013460, Csa13g013470, Csa13g047120, Csa13g056540, Csa14g024200, Csa14g067880, Csa15g003480, Csa15g009060, Csa16g003370, Csa16g043140, Csa17g015420, Csa17g025410, Csa17g095920, Csa18g019040,
Csa19g005790, Csa19g024910, Csa19g027280, Csa20g016010, Csa20g016020
